Organism: Bacteroides cellulosilyticus CL02T12C19. Proteins placed by automatic annotation (unreviewed entries).

Sub-pathway: 3-deoxy-D-manno-octulosonate from D-ribulose 5-phosphate
Step 2 of 3: 3-deoxy-8-phosphooctulonate synthase (EC 2.5.1.55). Genes: HMPREF1062_00477 (I9RA35)
  D-arabinose 5-phosphate + phosphoenolpyruvate + H2O = 3-deoxy-alpha-D-manno-2-octulosonate-8-phosphate + phosphate [RHEA:14053]

Pathway: 3-deoxy-D-manno-octulosonate biosynthesis (carbohydrate biosynthesis) in Bacteroides cellulosilyticus CL02T12C19.
